One subsystem of AGORA2 Prevotella oralis ATCC 33269, a genome-scale metabolic model of Prevotella oralis ATCC 33269, version 2.01: 13 reactions and 5 genes.
Reactions are grouped by the subsystem they have in other AGORA2 strains.

1. ATP synthase (four protons for one ATP), periplasmatic
   ADP [cytoplasm] + 4 H+ [periplasm] + phosphate [cytoplasm] -> ATP [cytoplasm] + H2O [cytoplasm] + 3 H+ [cytoplasm]

2. cytochrome oxidase bd (ubiquinol-8: 2 protons), periplasmatic
   2 H+ [cytoplasm] + 0.5 O2 [cytoplasm] + Ubiquinol-8 [cytoplasm] -> H2O [cytoplasm] + 2 H+ [periplasm] + Ubiquinone-8 [cytoplasm]

3. Fe2 NAD oxidoreductase
   2 Fe2+ + H+ + NAD+ <-> 2 Fe3+ + NADH  (cytoplasm)
   Genes: g.3533.peg.2367

4. flavin reductase (NAD), EC 1.5.1.36, 1.5.1.41
   H+ + NADH + Riboflavin -> NAD+ + Reduced riboflavin  (cytoplasm)
   Genes: g.3533.peg.336

5. hydrogenase (ubiquinone-8: 2 protons), periplasmatic
   Hydrogen [cytoplasm] + 2 H+ [cytoplasm] + Ubiquinone-8 [cytoplasm] -> 2 H+ [periplasm] + Ubiquinol-8 [cytoplasm]

6. NADH dehydrogenase (ubiquinone-8 ), EC 1.6.5.3
   H+ + NADH + Ubiquinone-8 -> NAD+ + Ubiquinol-8  (cytoplasm)
   Genes: g.3533.peg.353 or g.3533.peg.721

7. NADH dehydrogenase (ubiquinone-8 & 3.5 protons), periplasmatic
   4.5 H+ [cytoplasm] + NADH [cytoplasm] + Ubiquinone-8 [cytoplasm] -> 3.5 H+ [periplasm] + NAD+ [cytoplasm] + Ubiquinol-8 [cytoplasm]

8. NADH dehydrogenase (demethylmenaquinone-8 & 0 protons), EC 1.6.5.3
   2-Demethylmenaquinone 8 + H+ + NADH -> 2-Demethylmenaquinol 8 + NAD+  (cytoplasm)
   Genes: g.3533.peg.721 or g.3533.peg.353

9. Ammonia-forming cytochrome c nitrite reductase, periplasmic (Ubiquinol), periplasmatic
   2 H+ [periplasm] + Nitrite [periplasm] + 3 Ubiquinol-8 [cytoplasm] -> 2 H2O [periplasm] + Ammonium [periplasm] + 3 Ubiquinone-8 [cytoplasm]

10. Cytochrome c nitrite reductase, EC 1.7.2.2
   6 Ferricytochrome c + 2 H2O + Ammonium <-> 6 Ferrocytochrome C + 8 H+ + Nitrite  (cytoplasm)
   Genes: g.3533.peg.798

11. cytochrome oxidase bd (menaquinol-8: 2 protons), periplasmatic
   2 H+ [cytoplasm] + Menaquinol 8 [cytoplasm] + 0.5 O2 [cytoplasm] -> H2O [cytoplasm] + 2 H+ [periplasm] + Menaquinone 8 [cytoplasm]

12. NADH dehydrogenase (menaquinone-8 & 0 protons), EC 1.6.5.3
   H+ + Menaquinone 8 + NADH -> Menaquinol 8 + NAD+  (cytoplasm)
   Genes: g.3533.peg.353 or g.3533.peg.721

13. Ammonia-forming cytochrome c nitrite reductase, periplasmic (Menaquinol), periplasmatic
   2 H+ [periplasm] + 3 Menaquinol 8 [cytoplasm] + Nitrite [periplasm] -> 2 H2O [periplasm] + 3 Menaquinone 8 [cytoplasm] + Ammonium [periplasm]

Genes: g.3533.peg.2367, g.3533.peg.336, g.3533.peg.353, g.3533.peg.721, g.3533.peg.798

Subsystem: Respiration